MapMan bin: RNA processing > organelle machinery > post-transcriptional gene expression regulation > plastidial transcript stability factor (HCF152)
Species: Saccharum spontaneum
Database: MapMan bin assignment (PLAZA 5.0)
Identifier: 16.11.5.4
Parent bin: RNA processing > organelle machinery > post-transcriptional gene expression regulation

Genes assigned to this bin (4):
Sspon.03G0031660-1B, Sspon.03G0031660-1P, Sspon.03G0031660-2C, Sspon.03G0031660-3D
